Putrescine degradation in Seriola lalandi dorsalis

Class: Amine and polyamine degradation. Proteins placed by automatic annotation (unreviewed entries).

Sub-pathway: N-acetylputrescine from putrescine
Step 1 of 1: diamine N-acetyltransferase (EC 2.3.1.57). Genes: SAT1 (A0A3B4X5N0), ENSSLDG00000019305.1 (A0A3B4YAC8)
  an alkane-alpha,omega-diamine + acetyl-CoA = an N-acetylalkane-alpha,omega-diamine + CoA + H(+) [RHEA:11116]
  spermidine + acetyl-CoA = N(1)-acetylspermidine + CoA + H(+) [RHEA:28150]
  spermine + acetyl-CoA = N(1)-acetylspermine + CoA + H(+) [RHEA:33099]
Step 1 of 1: diamine N-acetyltransferase (EC 2.3.1.57). Genes: SAT1 (A0A3B4X0N4), ENSSLDG00000019305.1 (A0A3B4Y6G3)
  an alkane-alpha,omega-diamine + acetyl-CoA = an N-acetylalkane-alpha,omega-diamine + CoA + H(+) [RHEA:11116]
  spermine + acetyl-CoA = N(1)-acetylspermine + CoA + H(+) [RHEA:33099]
  spermidine + acetyl-CoA = N(1)-acetylspermidine + CoA + H(+) [RHEA:28150]
